Organism: Sus scrofa
Source: Rat Genome Database Pathway Ontology annotations
Evidence codes: ISO sequence orthology

Genes annotated directly: ISO from SMPDB (4):
ALPL, AOX1, PDXP, PNPO

Pathway: vitamin B6 metabolic pathway
Those metabolic reactions involving vitamin B6 - a water-soluble vitamin that exists in several forms. Vitamin B6 is required for many enzymatic reactions as the active pyridoxal 5'-phosphate (PLP) form. A number of organisms can carry out de novo synthesis of vitamin B6; humans derive it from diet.
Identifier: PW:0000138
Parent terms: is a metabolic pathway of cofactors, vitamins, nutrients
